Organism: Sanguibacter antarcticus. Proteins placed by automatic annotation (unreviewed entries).

Sub-pathway: L-tryptophan from chorismate
Step 1 of 5: anthranilate synthase (EC 4.1.3.27). Genes: trpE (ATL42_1172, A0A2A9E3A2)
  chorismate + L-glutamine = anthranilate + pyruvate + L-glutamate + H(+) [RHEA:21732]
Step 2 of 5: anthranilate phosphoribosyltransferase (EC 2.4.2.18). Genes: trpD (ATL42_0768, A0A2A9E2N6)
  N-(5-phospho-beta-D-ribosyl)anthranilate + diphosphate = 5-phospho-alpha-D-ribose 1-diphosphate + anthranilate [RHEA:11768]
Step 4 of 5: indole-3-glycerol-phosphate synthase (EC 4.1.1.48). Genes: trpC (ATL42_1169, A0A2A9E540)
  1-(2-carboxyphenylamino)-1-deoxy-D-ribulose 5-phosphate + H(+) = (1S,2R)-1-C-(indol-3-yl)glycerol 3-phosphate + CO2 + H2O [RHEA:23476]
Step 5 of 5: tryptophan synthase (EC 4.2.1.20). Genes: trpA (ATL42_1167, A0A2A9E2X4), trpB (ATL42_1168, A0A2A9E546)
  (1S,2R)-1-C-(indol-3-yl)glycerol 3-phosphate + L-serine = D-glyceraldehyde 3-phosphate + L-tryptophan + H2O [RHEA:10532]

Pathway: L-tryptophan biosynthesis (amino-acid biosynthesis) in Sanguibacter antarcticus.
